Chorismate biosynthesis in Primorskyibacter sedentarius

Class: Metabolic intermediate biosynthesis. Proteins placed by automatic annotation (unreviewed entries).

Sub-pathway: chorismate from D-erythrose 4-phosphate and phosphoenolpyruvate
Step 2 of 7: 3-dehydroquinate synthase (EC 4.2.3.4). Genes: aroB (EDD52_112113, A0A4R3J726)
  7-phospho-2-dehydro-3-deoxy-D-arabino-heptonate = 3-dehydroquinate + phosphate [RHEA:21968]
Step 3 of 7: 3-dehydroquinate dehydratase (EC 4.2.1.10). Genes: aroQ (EDD52_101505, A0A4R3JP20)
  3-dehydroquinate = 3-dehydroshikimate + H2O [RHEA:21096]
Step 4 of 7: shikimate dehydrogenase (NADP(+)) (EC 1.1.1.25). Genes: aroE (EDD52_101503, A0A4R3JP81)
  shikimate + NADP(+) = 3-dehydroshikimate + NADPH + H(+) [RHEA:17737]
Step 5 of 7: shikimate kinase (EC 2.7.1.71). Genes: aroK (EDD52_112114, A0A4R3J8C7)
  shikimate + ATP = 3-phosphoshikimate + ADP + H(+) [RHEA:13121]
Step 6 of 7: 3-phosphoshikimate 1-carboxyvinyltransferase (EC 2.5.1.19). Genes: aroA (EDD52_11015, A0A4R3J8L3)
  3-phosphoshikimate + phosphoenolpyruvate = 5-O-(1-carboxyvinyl)-3-phosphoshikimate + phosphate [RHEA:21256]
Step 7 of 7: chorismate synthase (EC 4.2.3.5). Genes: aroC (EDD52_101737, A0A4R3JPP3)
  5-O-(1-carboxyvinyl)-3-phosphoshikimate = chorismate + phosphate [RHEA:21020]
